Lipoprotein biosynthesis (N-acyl transfer) in Pseudonocardia sediminis

Class: Protein modification. Proteins placed by automatic annotation (unreviewed entries).

Member: apolipoprotein N-acyltransferase (EC 2.3.1.269). Genes: lnt (EV383_2476, A0A4Q7UXD9), lnt (EV383_3313, A0A4Q7UZ75)
  N-terminal S-1,2-diacyl-sn-glyceryl-L-cysteinyl-[lipoprotein] + a glycerophospholipid = N-acyl-S-1,2-diacyl-sn-glyceryl-L-cysteinyl-[lipoprotein] + a 2-acyl-sn-glycero-3-phospholipid + H(+) [RHEA:48228]
